AMP biosynthesis via salvage pathway in Limosilactobacillus rudii

Class: Purine metabolism. Proteins placed by automatic annotation (unreviewed entries).

Sub-pathway: AMP from ADP
Step 1 of 1: adenylate kinase (EC 2.7.4.3). Genes: adk (H5S09_07690, A0A7W3ULL1)
  AMP + ATP = 2 ADP [RHEA:12973]

Sub-pathway: AMP from adenine
Step 1 of 1: adenine phosphoribosyltransferase (EC 2.4.2.7). Genes: apt (H5S09_04775, A0A7W3YNF4)
  AMP + diphosphate = 5-phospho-alpha-D-ribose 1-diphosphate + adenine [RHEA:16609]
